Organism: Rattus norvegicus (translated from human by orthology)

Regulation collected from pathway and interaction resources:
1. Rxra activates [this gene product] [BioGRID, HINT, HPRD, Lit-BM-17, SIGNOR, SignaLink3, Wang; PMID 19756148, 15888456, 34081964, 15604093, 22205725, 11237216, 23331499, 9933587]
2. A0A0G2QBZ5 activates [this gene product] [HPRD, Lit-BM-17, SIGNOR, SignaLink3, Wang; PMID 15604093, 22205725, 11237216, 23331499]
3. Nr1h2 (Oxysterols receptor LXR-beta) activates [this gene product] [SignaLink3; PMID 15722453, 23331499]
4. Nr1h3 activates [this gene product] [SignaLink3; PMID 15722453, 23331499]
5. Egfr acts on [this gene product] [PhosphoSite; PMID 32439863]
6. Src (Proto-oncogene tyrosine-protein kinase Src) acts on [this gene product] [HPRD, PhosphoPoint; PMID 15001550]
7. Signalling regulators without a cited paper, each inhibits [this gene product]: Crebbp, Ctbp1, Tle1, Tle5 [Wang]
8. Signalling regulators without a cited paper, each activates [this gene product]: Ctnnb1, Jup, Lef1, Smad4, Tcf7, Tcf7l1, Tcf7l2 [Wang]; Lipa, Pla2g15 [KEGG]
9. Ctnnb1 induces transcription of [this gene product] [TFactS, TRRUST; PMID 11943708, 17724465]
10. Jun (Transcription factor Jun) induces transcription of [this gene product] [DoRothEA-A, ExTRI, HTRI, HTRIdb, KEGG, NTNU.Curated, TRRUST, DoRothEA confidence A; PMID 15470497, 18625220]
11. A0A0G2JSI8 regulates transcription of [this gene product] [HTRIdb; PMID 20610535]
12. A0A8I5ZMQ8 induces transcription of [this gene product] [DoRothEA-A, ENCODE-proximal, ORegAnno, PAZAR, DoRothEA confidence A; PMID 22951020]
13. A6JL20 represses transcription of [this gene product] [GOA; PMID 15001550]
14. F7EW79 induces transcription of [this gene product] [GOA; PMID 11533658]
15. Foxp3 regulates transcription of [this gene product] [HTRIdb; PMID 20554955]
16. Ncoa2 induces transcription of [this gene product] [GOA; PMID 15001550]
17. Ncor2 represses transcription of [this gene product] [ExTRI, NTNU.Curated; PMID 15001550]
18. Nr6a1 represses transcription of [this gene product] [ExTRI, NTNU.Curated; PMID 18330480]
19. Rela represses transcription of [this gene product] [ARACNe-GTEx, RegNetwork, TRED, TRRUST, DoRothEA confidence A; PMID 14708613]
20. Smad3 (SMAD family member 3) represses transcription of [this gene product] [ExTRI, GEREDB, NTNU.Curated; PMID 15470497]
21. Tfap2a represses transcription of [this gene product] [ExTRI, NTNU.Curated; PMID 19654299]
22. Yy1 represses transcription of [this gene product] [ExTRI, NTNU.Curated; PMID 17973082]
23. Transcription factors without a cited paper, each regulates transcription of [this gene product]: Esr1, Fos [KEGG, PAZAR, DoRothEA confidence A]; Sp1 [HOCOMOCO, KEGG, DoRothEA confidence C]
24. Binding partners, no direction known: A0A8I5ZS13 [HPRD, SPIKE; PMID 12970571, 16189514]; A0A8I6APA0 [HINT, Lit-BM-17; PMID 15001550, 15888456, 16930961, 15604093, 21775429]; A6KID6 [HPRD, Lit-BM-17; PMID 11867749, 25241761]; Ccnd1 [Cui2007, Wang]; Ep300 [HINT, HPRD, Lit-BM-17; PMID 16930961, 18797151, 10567538]; Gadd45g [HPRD, SPIKE; PMID 10872826, 16189514]; Hdac1 [HPRD, SPIKE; PMID 11867749, 16189514]; Jup [KEGG]; Lef1 [KEGG]; Myc [Cui2007, Wang]; Ncor1 [HINT, HPRD, Lit-BM-17; PMID 11867749, 11903058, 15001550, 21775429]; Ncor2 [HINT, HPRD, Lit-BM-17; PMID 11867749, 15001550]; [this gene product] [HINT, HPRD; PMID 10198642, 10809235, 16387648, 16405912, 16931011, 17560785, 18722772, 19116277, 19622862, 21400663, 21414782, 21775429, 28320959, 29103972, 30258544, 35060744, 35563117, 37243609, 37627519]; Rxrg [HPRD, Lit-BM-17, Wang; PMID 15604093, 22205725]; Smad9 [HPRD, SPIKE; PMID 15231748, 16189514]

Target: Ppard
Identifier: A6JJP8